Malonyl-CoA biosynthesis in Cordyceps militaris CM01

Class: Lipid metabolism. Proteins placed by automatic annotation (unreviewed entries).

Sub-pathway: malonyl-CoA from acetyl-CoA
Step 1 of 1: biotin carboxylase (EC 6.3.4.14); acetyl-CoA carboxylase (EC 6.4.1.2). Genes: CCM_09369 (G3JUL1)
  N(6)-biotinyl-L-lysyl-[protein] + hydrogencarbonate + ATP = N(6)-carboxybiotinyl-L-lysyl-[protein] + ADP + phosphate + H(+) [RHEA:13501]
  hydrogencarbonate + acetyl-CoA + ATP = malonyl-CoA + ADP + phosphate + H(+) [RHEA:11308]
